MapMan bin: Phytohormone action > signalling peptides > NCRP (non-cysteine-rich-peptide) category > PIP/PIPL-peptide activity > PIP/PIPL peptide receptor (RLK7)
Species: Oryza alta
Database: MapMan bin assignment (PLAZA 5.0)
Identifier: 11.10.1.1.2
Parent bin: Phytohormone action > signalling peptides > NCRP (non-cysteine-rich-peptide) category > PIP/PIPL-peptide activity

Genes assigned to this bin (2):
- GWHGAZTO067820
- GWHGAZTO016021
